A KEGG organism pathway
Organism: Rhodococcus sp. 008 (Prokaryotes > Bacteria > Actinomycetota > Rhodococcus)
Genes are placed on KEGG's reference pathway by orthology. The organism may not use every step.

Reaction sequence 1:
Step 1: Propanoyl-CoA => (S)-Methylmalonyl-CoA. ATP + Propanoyl-CoA + HCO3- <=> ADP + Orthophosphate + (S)-Methylmalonyl-CoA (R01859, EC 6.4.1.3). Catalysed by acetyl-CoA/propionyl-CoA/long-chain acyl-CoA carboxylase, biotin carboxylase, biotin carboxyl carrier protein: AOT96_16575, AOT96_20970; acetyl-CoA/propionyl-CoA carboxylase carboxyl transferase subunit: AOT96_28430; propionyl-CoA/long-chain acyl-CoA carboxylase carboxyl transferase subunit: AOT96_21020.
Step 2: (S)-Methylmalonyl-CoA <=> (R)-Methylmalonyl-CoA. (R)-Methylmalonyl-CoA <=> (S)-Methylmalonyl-CoA (R02765, EC 5.1.99.1). Catalysed by methylmalonyl-CoA/ethylmalonyl-CoA epimerase: AOT96_29940, AOT96_31935.
Step 3: (R)-Methylmalonyl-CoA <=> Succinyl-CoA (R00833, EC 5.4.99.2). Catalysed by methylmalonyl-CoA mutase: AOT96_25605, AOT96_25610.

Further reactions:
- Propanoyl-CoA <=> Propenoyl-CoA. Propanoyl-CoA + Oxygen <=> Propenoyl-CoA + Hydrogen peroxide (R12356, EC 1.3.3.6). Catalysed by acyl-CoA oxidase: AOT96_18785.
- Propenoyl-CoA <=> 3-Hydroxypropionyl-CoA. 3-Hydroxypropionyl-CoA <=> Propenoyl-CoA + H2O (R03045, EC 4.2.1.17). Catalysed by enoyl-CoA hydratase: AOT96_22550, AOT96_30235; 3-hydroxyacyl-CoA dehydrogenase / enoyl-CoA hydratase / 3-hydroxybutyryl-CoA epimerase: AOT96_12625.
- 3-Oxopropanoate => Acetyl-CoA. 3-Oxopropanoate + CoA + NAD+ <=> Acetyl-CoA + CO2 + NADH + H+ (R00705, EC 1.2.1.18, 1.2.1.27). Catalysed by malonate-semialdehyde dehydrogenase (acetylating) / methylmalonate-semialdehyde dehydrogenase: AOT96_06300, AOT96_20530, AOT96_30255.
- 3-Oxopropanoate => Acetyl-CoA. 3-Oxopropanoate + CoA + NADP+ <=> Acetyl-CoA + CO2 + NADPH + H+ (R00706, EC 1.2.1.18). Catalysed by malonate-semialdehyde dehydrogenase (acetylating) / methylmalonate-semialdehyde dehydrogenase: AOT96_06300, AOT96_20530, AOT96_30255.
- Oxaloacetate + Propanoyl-CoA <=> 2-Methylcitrate. 2-Methylcitrate + CoA <=> Propanoyl-CoA + Oxaloacetate + H2O (R00931, EC 2.3.3.5). Catalysed by 2-methylcitrate synthase: AOT96_05220.
- 2-Methylcitrate => (Z)-But-2-ene-1,2,3-tricarboxylate. 2-Methylcitrate <=> (Z)-But-2-ene-1,2,3-tricarboxylate + H2O (R04424, EC 4.2.1.79). Catalysed by 2-methylcitrate dehydratase: AOT96_05230.
- (Z)-But-2-ene-1,2,3-tricarboxylate <=> (2S,3R)-3-Hydroxybutane-1,2,3-tricarboxylate. (2S,3R)-3-Hydroxybutane-1,2,3-tricarboxylate <=> (Z)-But-2-ene-1,2,3-tricarboxylate + H2O (R04425, EC 4.2.1.99). Catalysed by aconitate hydratase A / 2-methylisocitrate dehydratase: acnA (AOT96_25500).
- (2S,3R)-3-Hydroxybutane-1,2,3-tricarboxylate <=> Succinate. (2S,3R)-3-Hydroxybutane-1,2,3-tricarboxylate <=> Pyruvate + Succinate (R00409, EC 4.1.3.30). Catalysed by isocitrate/methylisocitrate lyase: AOT96_18350; methylisocitrate lyase: AOT96_05225.
- Propanoyl-CoA <=> Propionyladenylate. Propionyladenylate + CoA <=> AMP + Propanoyl-CoA (R00926, EC 6.2.1.1, 6.2.1.17). Catalysed by acetyl-CoA synthetase: AOT96_09010, AOT96_13140, AOT96_23180, AOT96_33615; propionyl-CoA synthetase: prpE (AOT96_03025).
- Propionyladenylate <=> Propanoate. ATP + Propanoate <=> Diphosphate + Propionyladenylate (R01354, EC 6.2.1.1, 6.2.1.17). Catalysed by acetyl-CoA synthetase: AOT96_09010, AOT96_13140, AOT96_23180, AOT96_33615; propionyl-CoA synthetase: prpE.
- Propanoyl phosphate <=> Propanoyl-CoA. Propanoyl-CoA + Orthophosphate <=> Propanoyl phosphate + CoA (R00921, EC 2.3.1.8). Catalysed by phosphate acetyltransferase: AOT96_17860.
- Thiamin diphosphate + 2-Oxobutanoate => 2-(alpha-Hydroxypropyl)thiamine diphosphate. 2-Oxobutanoate + Thiamin diphosphate <=> 2-(alpha-Hydroxypropyl)thiamine diphosphate + CO2 (R10996, EC 1.2.4.4). Catalysed by 2-oxoisovalerate dehydrogenase E1 component subunit alpha: AOT96_00160, AOT96_10150; 2-oxoisovalerate dehydrogenase E1 component subunit beta: AOT96_00165, AOT96_10145; 2-oxoisovalerate dehydrogenase E1 component: AOT96_11035.
- 2-(alpha-Hydroxypropyl)thiamine diphosphate + Enzyme N6-(lipoyl)lysine <=> Enzyme N6-(S-propyldihydrolipoyl)lysine + Thiamin diphosphate (R10997, EC 1.2.4.4). Catalysed by 2-oxoisovalerate dehydrogenase E1 component subunit alpha: AOT96_00160, AOT96_10150; 2-oxoisovalerate dehydrogenase E1 component subunit beta: AOT96_00165, AOT96_10145; 2-oxoisovalerate dehydrogenase E1 component: AOT96_11035.
- Enzyme N6-(S-propyldihydrolipoyl)lysine => Enzyme N6-(dihydrolipoyl)lysine + Propanoyl-CoA. Propanoyl-CoA + Enzyme N6-(dihydrolipoyl)lysine <=> CoA + Enzyme N6-(S-propyldihydrolipoyl)lysine (R10998, EC 2.3.1.168). Catalysed by 2-oxoisovalerate dehydrogenase E2 component (dihydrolipoyl transacylase): AOT96_00170, AOT96_10140.
- Enzyme N6-(dihydrolipoyl)lysine => Enzyme N6-(lipoyl)lysine. Enzyme N6-(dihydrolipoyl)lysine + NAD+ <=> Enzyme N6-(lipoyl)lysine + NADH + H+ (R07618, EC 1.8.1.4). Catalysed by dihydrolipoyl dehydrogenase: AOT96_03160, AOT96_05195, AOT96_10135, AOT96_11045, AOT96_18180.
- Propanoate <=> Propanoyl phosphate. ATP + Propanoate <=> ADP + Propanoyl phosphate (R01353, EC 2.7.2.1). Catalysed by acetate kinase: AOT96_17865.
- Propenoyl-CoA => Propanoyl-CoA. Propanoyl-CoA + NADP+ <=> Propenoyl-CoA + NADPH + H+ (R00919, EC 1.3.1.-). Catalysed by acrylyl-CoA reductase (NADPH): AOT96_05925.
- beta-Alanine <=> 3-Oxopropanoate. beta-Alanine + 2-Oxoglutarate <=> 3-Oxopropanoate + L-Glutamate (R00908, EC 2.6.1.19). Catalysed by 4-aminobutyrate aminotransferase / (S)-3-amino-2-methylpropionate transaminase / 5-aminovalerate transaminase: AOT96_06790, AOT96_08010, AOT96_13630.
- Acetyl-CoA => Malonyl-CoA. ATP + Acetyl-CoA + HCO3- <=> ADP + Orthophosphate + Malonyl-CoA (R00742, EC 6.4.1.2). Catalysed by acetyl-CoA carboxylase biotin carboxyl carrier protein: AOT96_21300; acetyl-CoA/propionyl-CoA/long-chain acyl-CoA carboxylase, biotin carboxylase, biotin carboxyl carrier protein: AOT96_16575, AOT96_20970; acetyl-CoA/propionyl-CoA carboxylase carboxyl transferase subunit: AOT96_28430.
- Malonyl-CoA <=> Acetyl-CoA. Malonyl-CoA + Pyruvate <=> Acetyl-CoA + Oxaloacetate (R00353, EC 2.1.3.1). Catalysed by methylmalonyl-CoA carboxyltransferase 12S subunit: AOT96_33450.
- (S)-Methylmalonate semialdehyde => Propanoyl-CoA. (S)-Methylmalonate semialdehyde + CoA + NAD+ <=> Propanoyl-CoA + CO2 + NADH + H+ (R00935, EC 1.2.1.27). Catalysed by malonate-semialdehyde dehydrogenase (acetylating) / methylmalonate-semialdehyde dehydrogenase: AOT96_06300, AOT96_20530, AOT96_30255.
- Succinate <=> Succinyl-CoA. ATP + Succinate + CoA <=> ADP + Orthophosphate + Succinyl-CoA (R00405, EC 6.2.1.5). Catalysed by succinyl-CoA synthetase alpha subunit: AOT96_02350; succinyl-CoA synthetase beta subunit: AOT96_02355.
- 2-Hydroxybutanoic acid <=> 2-Oxobutanoate. 2-Hydroxybutanoic acid + NAD+ <=> 2-Oxobutanoate + NADH + H+ (R01000, EC 1.1.1.27). Catalysed by L-lactate dehydrogenase: AOT96_01255.

This pathway is Propanoate metabolism - Rhodococcus sp. 008.
KEGG pathway rhod00640
Class: Metabolism > Carbohydrate metabolism

Modules complete in this genome:
- Propanoyl-CoA metabolism, propanoyl-CoA => succinyl-CoA (M00741)
- Methylcitrate cycle (M00982)
